7,8-dihydroneopterin triphosphate biosynthesis in Allostella humosa

Class: Cofactor biosynthesis. Proteins placed by automatic annotation (unreviewed entries).

Sub-pathway: 7,8-dihydroneopterin triphosphate from GTP
Step 1 of 1: GTP cyclohydrolase I (EC 3.5.4.16). Genes: folE (EDC65_3721, A0A3N1L0A7), folE (EDC65_0510, A0A3N1M688)
  GTP + H2O = 7,8-dihydroneopterin 3'-triphosphate + formate + H(+) [RHEA:17473]
